SLC25A40: predicted functional interactions
Reactome functional interaction network. Organism: Homo sapiens.

- SLC25A40 has a predicted functional interaction (classifier score) with ABCB10 (0.89), SLC25A19 (0.89), SLC25A31 (0.89), SLC25A41 (0.89), SLC25A43 (0.89), SLC25A44 (0.89), SLC25A45 (0.89), SLC25A47 (0.89).